Nucleocytoplasmic transport - Penaeus monodon (black tiger shrimp)
KEGG pathway pmoo03013
Organism: Penaeus monodon (black tiger shrimp) (Eukaryotes > Animals > other Arthropods > Crustaceans)
The steps and any description are KEGG's general ones. This genome's genes are matched to them by orthology.
Class: Genetic Information Processing > Translation

The exchange of molecules between the nucleus and cytoplasm is mediated through nuclear pore complexes (NPCs) embedded in the nuclear envelope. The NPC is composed of highly conserved, distinct structural modules: the inner pore ring, the cytoplasmic and nuclear rings as well as the cytoplasmic filaments and the nuclear basket. Nuclear transport receptors (e.g. importins and exportins) mediate translocation of cargos through the NPC. Cargo proteins harbouring a nuclear export signal (NES) bind to exportins and Ran-GTP to form an export complex in the nucleoplasm. Nuclear export of bulk mRNA is provided by the non-karyopherin transport proteins TAP-p15 in a Ran-GTP-independent manner. Several EJC factors are known to function in mRNA export.

## Genes
119579976: aladin-like [K14320]
Dbp80 (119573114): DEAD-box helicase Dbp80-like [K18655; EC 5.6.2.7]
119596480: LOW QUALITY PROTEIN: nuclear pore complex protein Nup98-Nup96-like [K14297]
119573017: nuclear pore complex protein Nup214-like isoform X1 [K14317]
mbo (119574557): nuclear pore complex protein Nup88-like [K14318]
Nup358 (119597641): LOW QUALITY PROTEIN: E3 SUMO-protein ligase RanBP2-like [K12172; EC 2.3.2.-]
119593007: ran GTPase-activating protein 1-like [K14319]
lwr (119589096): SUMO-conjugating enzyme UBC9-B [K10577]
119582609: small ubiquitin-related modifier-like [K12160]
Sumo (119585856): small ubiquitin-related modifier 3-like [K12160]
Nup75 (119590828): nuclear pore complex protein Nup85-like [K14304]
Sec13 (119594378): protein SEC13 homolog [K14004]
Nup107 (119576761): LOW QUALITY PROTEIN: nuclear pore complex protein Nup107-like [K14301]
Nup133 (119583244): nuclear pore complex protein Nup133-like [K14300]
119593960: LOW QUALITY PROTEIN: nucleoporin SEH1-like [K14299]
119599514: nucleoporin SEH1-like isoform X1 [K14299]
119583053: nucleoporin Nup43-like [K14305]
Nup37 (119587924): nucleoporin Nup37-like [K14302]
119584335: LOW QUALITY PROTEIN: protein ELYS-like [K25129]
119577910: nuclear pore glycoprotein p62-like isoform X1 [K14306]
119589852: nucleoporin p58/p45-like isoform X1 [K14307]
119574953: nucleoporin p54-like [K14308]
Nup205 (119589933): LOW QUALITY PROTEIN: nuclear pore complex protein Nup205-like [K14310]
Nup188 (119591430): nucleoporin NUP188 homolog [K14311]
119582792: LOW QUALITY PROTEIN: nuclear pore complex protein Nup155-like [K14312]
119575659: LOW QUALITY PROTEIN: nuclear pore complex protein Nup93-like [K14309]
Ndc1 (119577122): nucleoporin NDC1-like [K14315]
Kr-h2 (119582493): Krueppel homolog 2-like [K20724]
Pen (119577916): importin subunit alpha-1-like [K15043]
Kap-alpha3 (119583823): importin subunit alpha-3-like isoform X1 [K23583]
Kap-alpha1 (119589996): importin subunit alpha-7-like [K15042]
Fs(2)Ket (119585100): importin subunit beta-1-like [K14293]
Tnpo (119596787): transportin-1-like [K18752]
Tnpo-SR (119596611): transportin-3-like isoform X1 [K15436]
119574299: importin-4-like [K20221]
Karybeta3 (119577196): importin-5-like [K20222]
msk (119598740): importin-7-like isoform X1 [K20223]
Ipo9 (119578745): importin-9-like isoform X1 [K20224]
cdm (119599376): LOW QUALITY PROTEIN: importin-13-like [K25202]
Snup (119584294): snurportin-1-like [K13151]
emb (119590619): exportin-1-like [K14290]
Cse1 (119585683): exportin-2-like [K18423]
119585939: LOW QUALITY PROTEIN: exportin-2-like [K18423]
119594003: exportin-T-like [K14288]
119581783: exportin-4-like [K25203]
Ranbp21 (119574176): exportin-5-like [K14289]
119587703: exportin-6-A-like [K25204]
Ranbp16 (119587000): exportin-7-like [K18460]
Ran (119594084): GTP-binding nuclear protein Ran [K07936]
119595505: LOW QUALITY PROTEIN: elongation factor 1-alpha-like [K03231]
119596705: LOW QUALITY PROTEIN: elongation factor 1-alpha-like [K03231]
Phax (119580062): phosphorylated adapter RNA export protein-like [K14291]
Cbp80 (119596974): LOW QUALITY PROTEIN: nuclear cap-binding protein subunit 1-like [K12882]
Cbp20 (119592144): nuclear cap-binding protein subunit 2-like isoform X1 [K12883]
Nmd3 (119599441): 60S ribosomal export protein NMD3-like [K07562]
119585278: RNA-binding protein 8A-like [K12876]
119585279: RNA-binding protein 8A-like [K12876]
119585425: RNA-binding protein 8A-like [K12876]
mago (119598126): protein mago nashi homolog isoform X1 [K12877]
119592630: LOW QUALITY PROTEIN: eukaryotic initiation factor 4A-III-like [K13025; EC 5.6.2.7]
Bin1 (119577136): histone deacetylase complex subunit SAP18-like [K14324]
119585661: LOW QUALITY PROTEIN: RNA-binding protein with serine-rich domain 1-B-like [K14325]
119574215: pinin-like [K13114]
119597369: THO complex subunit 4-like [K12881]
Upf1 (119587201): regulator of nonsense transcripts 1-like [K14326; EC 5.6.2.5, 5.6.2.3]
Upf2 (119593291): regulator of nonsense transcripts 2-like [K14327]
119596467: regulator of nonsense transcripts 3B-like [K14328]
119599374: regulator of nonsense transcripts 3B-like [K14328]
119585209: nuclear RNA export factor 1-like [K14284]
119594010: nuclear RNA export factor 1-like [K14284]
Nxt1 (119596906): NTF2-related export protein-like isoform X1 [K14285]
Hel25E (119588511): spliceosome RNA helicase DDX39B [K12812; EC 5.6.2.7]
Srrm1 (119582927): serine/arginine repetitive matrix protein 1-like [K13171]
Hpr1 (119575369): THO complex subunit 1-like isoform X1 [K12878]
tho2 (119572400): THO complex subunit 2-like [K12879]
thoc5 (119585427): LOW QUALITY PROTEIN: THO complex subunit 5 homolog [K13174]
thoc6 (119594097): THO complex subunit 6 homolog [K13175]
119584985: THO complex subunit 7 homolog [K13176]
119584986: THO complex subunit 7 homolog [K13176]
tex (119580824): THO complex subunit 3-like [K12880]

## Related pathways
mRNA surveillance pathway
